Aromatic Compound degradation in Thermosulfidibacter takaii ABI70S6
Subsystem of EMBL GEMs Thermosulfidibacter takaii ABI70S6, a genome-scale metabolic model of Thermosulfidibacter takaii ABI70S6. It holds 6 reactions and 2 genes.
The model file names no subsystems; reactions are grouped by the subsystem or pathway that their identifiers have in BiGG, VMH, KEGG or MetaCyc, so a group may be only a fragment of its pathway.

1. Benzaldehyde dehydrogenase (BZDH), EC 1.2.1.29
   H2O + Nicotinamide adenine dinucleotide + Benzaldehyde -> 2 H+ + Nicotinamide adenine dinucleotide - reduced + Benzoate  (cytosol)
   Genes: WP_068548769.1

2. Benzoate CoA ligase (BCOALIG), EC 6.2.1.25
   ATP + Coenzyme A + 4 H+ + Benzoate -> AMP + Diphosphate + Benzoyl-CoA  (cytosol)
   Genes: WP_068549020.1

3. Succinyl:benzoate CoA transferase (SUCBZT1)
   4 H+ + Succinyl-CoA + Benzoate <-> Succinate + Benzoyl-CoA  (cytosol)

4. Succinyl:4-hydroxybenzoate CoA transferase (SUCBZT2)
   4-Hydroxybenzoate + Succinyl-CoA <-> Succinate + 4 hydroxybenoyl CoA  (cytosol)

5. VNDH 2 (VNDH_2), EC 1.2.1.64
   H2O + Nicotinamide adenine dinucleotide + 4-Hydroxybenzaldehyde -> 4-Hydroxybenzoate + 2 H+ + Nicotinamide adenine dinucleotide - reduced  (cytosol)
   Genes: WP_068548769.1

6. 4-hydroxybenzoate--coenzyme A ligase (BCOALIG2), EC 6.2.1.27
   4-Hydroxybenzoate + ATP + Coenzyme A -> AMP + Diphosphate + 4 hydroxybenoyl CoA  (cytosol)
   Genes: WP_068549020.1

Genes: WP_068549020.1, WP_068548769.1